Protein pupylation in Raineyella antarctica

Class: Protein modification. Proteins placed by automatic annotation (unreviewed entries).

Other members. Genes: pafA (GA0111570_104345, A0A1G6GRR2)
